A KEGG organism pathway
Organism: Amycolatopsis mongoliensis (Prokaryotes > Bacteria > Actinomycetota > Amycolatopsis)
Genes are placed on KEGG's reference pathway by orthology. The organism may not use every step.

Reaction sequence 1 (genes listed for only part of it)
1) CO2 + D-Ribulose 1,5-bisphosphate => 3-Phospho-D-glycerate. Reaction R00024. No gene is listed for this step.
2) 3-Phospho-D-glycerate => 3-Phospho-D-glyceroyl phosphate. ATP + 3-Phospho-D-glycerate <=> ADP + 3-Phospho-D-glyceroyl phosphate (R01512, EC 2.7.2.3). Catalysed by phosphoglycerate kinase: QRX60_27895.
3) 3-Phospho-D-glyceroyl phosphate => D-Glyceraldehyde 3-phosphate. D-Glyceraldehyde 3-phosphate + Orthophosphate + NAD+ <=> 3-Phospho-D-glyceroyl phosphate + NADH + H+ (R01061, EC 1.2.1.12). Catalysed by glyceraldehyde 3-phosphate dehydrogenase (phosphorylating): gap (QRX60_27890), gap (QRX60_41170).
4) D-Glyceraldehyde 3-phosphate <=> Glycerone phosphate (R01015, EC 5.3.1.1). Catalysed by triosephosphate isomerase (TIM): tpiA (QRX60_27900).
5) D-Glyceraldehyde 3-phosphate + Glycerone phosphate => D-Fructose 1,6-bisphosphate. D-Fructose 1,6-bisphosphate <=> Glycerone phosphate + D-Glyceraldehyde 3-phosphate (R01068, EC 4.1.2.13). Catalysed by fructose-bisphosphate aldolase, class II: fbaA (QRX60_12865), QRX60_21215; fructose-bisphosphate aldolase, class I: QRX60_41525.
6) D-Fructose 1,6-bisphosphate => D-Fructose 6-phosphate. D-Fructose 1,6-bisphosphate + H2O <=> D-Fructose 6-phosphate + Orthophosphate (R00762, EC 3.1.3.11). Catalysed by fructose-1,6-bisphosphatase II: glpX (QRX60_19145).
7) D-Fructose 6-phosphate + D-Glyceraldehyde 3-phosphate <=> D-Erythrose 4-phosphate + D-Xylulose 5-phosphate (R01067, EC 2.2.1.1). Catalysed by transketolase: QRX60_25055, tkt (QRX60_27955).
8) D-Erythrose 4-phosphate + Glycerone phosphate => Sedoheptulose 1,7-bisphosphate. Sedoheptulose 1,7-bisphosphate <=> Glycerone phosphate + D-Erythrose 4-phosphate (R01829, EC 4.1.2.13). Catalysed by fructose-bisphosphate aldolase, class II: fbaA, QRX60_21215; fructose-bisphosphate aldolase, class I: QRX60_41525.
9) From the product of step 7: D-Erythrose 4-phosphate + D-Fructose 6-phosphate => Sedoheptulose 7-phosphate + D-Glyceraldehyde 3-phosphate. Sedoheptulose 7-phosphate + D-Glyceraldehyde 3-phosphate <=> D-Erythrose 4-phosphate + D-Fructose 6-phosphate (R08575, EC 2.2.1.2). Catalysed by transaldolase: tal (QRX60_27950).
10) From the product of step 8: Sedoheptulose 1,7-bisphosphate => Sedoheptulose 7-phosphate. Reaction R01845. No gene is listed for this step.
11) Sedoheptulose 7-phosphate + D-Glyceraldehyde 3-phosphate <=> D-Ribose 5-phosphate + D-Xylulose 5-phosphate (R01641, EC 2.2.1.1). Catalysed by transketolase: QRX60_25055, tkt.
12) D-Ribose 5-phosphate <=> D-Ribulose 5-phosphate (R01056, EC 5.3.1.6). Catalysed by ribose 5-phosphate isomerase B: QRX60_50805.
13) From the product of step 11: D-Xylulose 5-phosphate => D-Ribulose 5-phosphate. D-Ribulose 5-phosphate <=> D-Xylulose 5-phosphate (R01529, EC 5.1.3.1). Catalysed by ribulose-phosphate 3-epimerase: rpe (QRX60_27755).
14) D-Ribulose 5-phosphate => D-Ribulose 1,5-bisphosphate. Reaction R01523. No gene is listed for this step.

Further reactions
- Oxaloacetate => (S)-Malate. (S)-Malate + NAD+ <=> Oxaloacetate + NADH + H+ (R00342, EC 1.1.1.37). Catalysed by malate dehydrogenase: QRX60_37740.
- Pyruvate => Phosphoenolpyruvate. ATP + Pyruvate + Orthophosphate <=> AMP + Phosphoenolpyruvate + Diphosphate (R00206, EC 2.7.9.1). Catalysed by pyruvate, orthophosphate dikinase: QRX60_23485, ppdK (QRX60_43025).

Name of this pathway: Carbon fixation in photosynthetic organisms - Amycolatopsis mongoliensis
KEGG pathway amog00710
Class: Metabolism > Energy metabolism
